Clusters of the STRING functional association network
Organism: Nicotiana tabacum
Each line gives the genes, then the name.

LOC107766205, LOC107787722, LOC107800545, LOC107806302, LOC107825728 -> LDOC1-related, and Integrase zinc-binding domain
LOC107760418, LOC107779656, LOC107790334, LOC107830206, LOC107830732 -> Retroviral aspartyl protease, and Chromo-like domain superfamily
LOC107759028, LOC107775773, LOC107778573, LOC107787615, LOC107805420, LOC107825335 -> Mixed, incl. LDOC1-related, and Integrase zinc-binding domain
LOC107759112, LOC107759789, LOC107760417, LOC107761974, LOC107762309, LOC107763386, LOC107766080, LOC107770568, LOC107770548, LOC107770731, LOC107771107, LOC107774072, LOC107774927, LOC107775359, LOC107776584, LOC107776623, LOC107777095, LOC107779264, LOC107784338, LOC107785009, LOC107785017, LOC107786272, LOC107786196, LOC107788763, LOC107789981, LOC107790450, LOC107792095, LOC107793551, LOC107794139, LOC107796689, LOC107796794, LOC107798241, LOC107799155, LOC107799179, LOC107799337, LOC107800686, LOC107805124, LOC107805276, LOC107808886, LOC107810065, LOC107814356, LOC107814389, LOC107819574, LOC107820194, LOC107820248, LOC107823107, LOC107823350, LOC107823365, LOC107823716, LOC107824537, LOC107825221, LOC107829294, LOC107830828, LOC107831026, LOC107830879, LOC107832695 -> Mixed, incl. Chromo-like domain superfamily, and Retroviral aspartyl protease
LOC107759789, LOC107760417, LOC107763386, LOC107766080, LOC107770568, LOC107770548, LOC107770731, LOC107771107, LOC107774072, LOC107774927, LOC107776584, LOC107776623, LOC107779264, LOC107784338, LOC107785017, LOC107786272, LOC107786196, LOC107789981, LOC107793551, LOC107796794, LOC107799155, LOC107799337, LOC107800686, LOC107805124, LOC107805276, LOC107810065, LOC107814389, LOC107819574, LOC107820194, LOC107823107, LOC107823350, LOC107823365, LOC107830828, LOC107831026, LOC107830879, LOC107832695 -> Mixed, incl. Chromo-like domain superfamily, and Retroviral aspartyl protease
LOC107759789, LOC107763386, LOC107766080, LOC107770568, LOC107770548, LOC107770731, LOC107774927, LOC107776584, LOC107776623, LOC107779264, LOC107785017, LOC107786272, LOC107786196, LOC107789981, LOC107793551, LOC107796794, LOC107799155, LOC107799337, LOC107800686, LOC107805124, LOC107805276, LOC107810065, LOC107814389, LOC107819574, LOC107820194, LOC107823107, LOC107823350, LOC107823365, LOC107830828, LOC107831026, LOC107830879 -> Mixed, incl. Chromo-like domain superfamily, and LDOC1-related
LOC107759789, LOC107763386, LOC107770568, LOC107770548, LOC107770731, LOC107774927, LOC107776584, LOC107776623, LOC107779264, LOC107785017, LOC107786272, LOC107786196, LOC107789981, LOC107793551, LOC107796794, LOC107799155, LOC107799337, LOC107805276, LOC107810065, LOC107814389, LOC107819574, LOC107820194, LOC107823107, LOC107823350, LOC107830828 -> Mixed, incl. Chromo-like domain superfamily, and LDOC1-related
LOC107759789, LOC107763386, LOC107770568, LOC107770548, LOC107770731, LOC107776584, LOC107776623, LOC107779264, LOC107786272, LOC107786196, LOC107789981, LOC107793551, LOC107799155, LOC107799337, LOC107805276, LOC107814389, LOC107819574, LOC107820194, LOC107823350 -> Mixed, incl. LDOC1-related, and Chromo-like domain superfamily
LOC107763386, LOC107776584, LOC107776623, LOC107779264, LOC107786272, LOC107789981, LOC107793551, LOC107799155, LOC107799337, LOC107805276, LOC107814389, LOC107819574, LOC107820194, LOC107823350 -> Mixed, incl. LDOC1-related, and Chromo-like domain superfamily
LOC107786272, LOC107789981, LOC107799337, LOC107814389, LOC107820194, LOC107823350 -> Retroviral aspartyl protease, and Chromo-like domain superfamily
LOC107763386, LOC107776623, LOC107799155, LOC107805276, LOC107819574 -> Mixed, incl. LDOC1-related, and Chromo-like domain superfamily
LOC107759789, LOC107770568, LOC107770548, LOC107770731, LOC107786196 -> Retroviral aspartyl protease, and Chromo-like domain superfamily
LOC107766080, LOC107800686, LOC107805124, LOC107823365, LOC107831026, LOC107830879 -> Chromo-like domain superfamily, and Zinc finger, CCHC-type
LOC107759112, LOC107761974, LOC107762309, LOC107775359, LOC107777095, LOC107785009, LOC107788763, LOC107790450, LOC107792095, LOC107794139, LOC107796689, LOC107798241, LOC107808886, LOC107814356, LOC107820248, LOC107823716, LOC107825221, LOC107829294 -> Mostly uncharacterized, incl. Chromo (CHRromatin Organisation MOdifier) domain, and Chromo-like domain superfamily
LOC107779923, LOC107780234, LOC107781047, LOC107785187, LOC107804795 -> Mixed, incl. PTBPH1/PTBPH2, RNA recognition motif 2, and OCRE domain
LOC107761974, LOC107777095, LOC107788763, LOC107796689, LOC107798241, LOC107808886, LOC107814356, LOC107820248, LOC107823716, LOC107829294 -> Mixed, incl. Chromo (CHRromatin Organisation MOdifier) domain, and Chromo-like domain superfamily
LOC107777095, LOC107814356, LOC107820248, LOC107823716, LOC107829294 -> Mixed, incl. Chromo (CHRromatin Organisation MOdifier) domain, and Chromo-like domain superfamily
LOC107759112, LOC107762309, LOC107785009, LOC107790450, LOC107825221 -> Uncharacterized
LOC107771481, LOC107788031, LOC107790127, LOC107800778, LOC107811170 -> Mixed, incl. Chromo-like domain superfamily, and Integrase zinc-binding domain
LOC107763395, LOC107763697, LOC107780743, LOC107810188, LOC107812769 -> Chromo-like domain superfamily, and Reverse transcriptase, RNase H-like domain
LOC107760724, LOC107761586, LOC107764205, LOC107764810, LOC107767051, LOC107770492, LOC107771525, LOC107771606, LOC107771960, LOC107771963, LOC107774292, LOC107775030, LOC107775884, LOC107777362, LOC107778677, LOC107779709, LOC107780436, LOC107780864, LOC107784653, LOC107784683, LOC107784749, LOC107784983, LOC107786438, LOC107787260, LOC107788446, LOC107789831, LOC107790022, LOC107790551, LOC107792198, LOC107793089, LOC107793125, LOC107794608, LOC107795219, LOC107797418, LOC107799157, LOC107802536, LOC107802597, LOC107803221, LOC107803660, LOC107803961, LOC107806741, LOC107806776, LOC107808625, LOC107809217, LOC107814126, LOC107817615, LOC107822044, LOC107823583, LOC107823715, LOC107825326, LOC107826081, LOC107826369, LOC107828703, LOC107828768, LOC107829011, LOC107831785 -> Reverse transcriptase-like
LOC107760724, LOC107764205, LOC107764810, LOC107767051, LOC107770492, LOC107771525, LOC107771606, LOC107771960, LOC107771963, LOC107775030, LOC107775884, LOC107777362, LOC107778677, LOC107779709, LOC107780864, LOC107784653, LOC107784683, LOC107784749, LOC107784983, LOC107786438, LOC107787260, LOC107788446, LOC107789831, LOC107790022, LOC107790551, LOC107793089, LOC107795219, LOC107797418, LOC107799157, LOC107802536, LOC107802597, LOC107803221, LOC107803660, LOC107803961, LOC107806741, LOC107809217, LOC107814126, LOC107817615, LOC107823715, LOC107825326, LOC107826369, LOC107828703, LOC107829011, LOC107831785 -> Reverse transcriptase-like
LOC107764205, LOC107764810, LOC107767051, LOC107771525, LOC107771960, LOC107771963, LOC107779709, LOC107784683, LOC107784749, LOC107787260, LOC107790551, LOC107795219, LOC107797418, LOC107799157, LOC107802536, LOC107802597, LOC107803221, LOC107803660, LOC107803961, LOC107809217, LOC107817615, LOC107825326, LOC107828703, LOC107829011 -> Reverse transcriptase-like
LOC107764205, LOC107767051, LOC107771525, LOC107771960, LOC107779709, LOC107784683, LOC107784749, LOC107787260, LOC107795219, LOC107797418, LOC107799157, LOC107802536, LOC107803221, LOC107803660, LOC107803961, LOC107817615, LOC107825326, LOC107828703, LOC107829011 -> Reverse transcriptase-like
LOC107764205, LOC107767051, LOC107771525, LOC107779709, LOC107784683, LOC107799157, LOC107803221, LOC107803660, LOC107803961, LOC107817615, LOC107825326, LOC107828703, LOC107829011 -> Reverse transcriptase-like
LOC107767051, LOC107784683, LOC107803660, LOC107817615, LOC107825326, LOC107829011 -> Reverse transcriptase-like
LOC107771525, LOC107779709, LOC107799157, LOC107803961, LOC107828703 -> Reverse transcriptase-like
LOC107771960, LOC107784749, LOC107787260, LOC107795219, LOC107797418, LOC107802536 -> Reverse transcriptase-like
LOC107760724, LOC107770492, LOC107771606, LOC107775030, LOC107775884, LOC107777362, LOC107778677, LOC107784653, LOC107784983, LOC107786438, LOC107788446, LOC107789831, LOC107790022, LOC107793089, LOC107806741, LOC107814126, LOC107823715, LOC107831785 -> Reverse transcriptase-like
LOC107760724, LOC107775884, LOC107777362, LOC107784983, LOC107786438, LOC107831785 -> Reverse transcriptase-like
LOC107770492, LOC107778677, LOC107784653, LOC107789831, LOC107790022, LOC107806741, LOC107814126, LOC107823715 -> Reverse transcriptase-like
LOC107761586, LOC107774292, LOC107792198, LOC107794608, LOC107808625, LOC107823583, LOC107826081, LOC107828768 -> Reverse transcriptase-like
LOC107759540, LOC107770501, LOC107776562, LOC107777440, LOC107781562, LOC107793746, LOC107796260, LOC107799296, LOC107814844, LOC107817003, LOC107818056, LOC107819139, LOC107819248, LOC107822967, LOC107822809, LOC107831437 -> Ribonuclease H domain
LOC107759540, LOC107776562, LOC107781562, LOC107793746, LOC107796260, LOC107814844, LOC107817003, LOC107819139, LOC107819248, LOC107822809, LOC107831437 -> Methylated histone binding, and Ribonuclease H domain
LOC107759540, LOC107776562, LOC107781562, LOC107796260, LOC107819139, LOC107819248 -> Methylated histone binding, and Ribonuclease H domain
LOC107770501, LOC107777440, LOC107799296, LOC107818056, LOC107822967 -> Reverse transcriptase-like
LOC107760913, LOC107781017, LOC107786185, LOC107787499, LOC107799722, LOC107814510 -> Methylated histone binding, and Reverse transcriptase-like
LOC107762656, LOC107770836, LOC107775192, LOC107785875, LOC107812530 -> Reverse transcriptase-like
LOC107765613, LOC107778005, LOC107796238, LOC107815202, LOC107821300 -> Methylated histone binding, and Integrase zinc-binding domain
LOC107762996, LOC107763105, LOC107770461, LOC107770657, LOC107771124, LOC107781422, LOC107784934, LOC107788229, LOC107791974, LOC107809087, LOC107813410, LOC107820700, LOC107823639 -> Mixed, incl. Alternative oxidase activity, and Domain of unknown function (DUF4219)
